# Retinol metabolism - Macaca mulatta (rhesus monkey)
KEGG pathway mcc00830
Organism: Macaca mulatta (rhesus monkey) (Eukaryotes > Animals > Mammals > Primates)
The steps and any description are KEGG's general ones. This genome's genes are matched to them by orthology.
Class: Metabolism > Metabolism of cofactors and vitamins

Reactions:
  beta-Carotene => Retinal. beta-Carotene + Oxygen <=> 2 Retinal (R00032, EC 1.13.11.63). Catalysed by beta-carotene 15,15'-dioxygenase: BCO1 (721412).
  Retinal => Retinoate. Retinal + NAD+ + H2O <=> Retinoate + NADH + H+ (R02123, EC 1.2.1.36). Catalysed by retinal dehydrogenase: ALDH1A3 (694231), ALDH1A2 (702235), ALDH1A1 (702598).
  Retinoate => all-trans-Retinoyl-beta-glucuronide. Retinoate + UDP-glucuronate <=> all-trans-Retinoyl-beta-glucuronide + UDP (R02902, EC 2.4.1.17). Catalysed by glucuronosyltransferase: 100427327, 106992774, 114671445, 114678332, UGT2B33 (574147), UGT1A1 (574210), UGT2B9*2 (613249), UGT2B7 (708989), UGT2B4 (709132), 709234, UGT2A3 (709420), 710412, 718141, 720405.
  Retinoate => all-trans-18-Hydroxyretinoic acid. Retinoate + [Reduced NADPH---hemoprotein reductase] + Oxygen <=> all-trans-18-Hydroxyretinoic acid + [Oxidized NADPH---hemoprotein reductase] + H2O (R08390, EC 1.14.14.1, 1.14.14.-). Catalysed by cytochrome P450 family 1 subfamily A1: CYP1A1 (678694); cytochrome P450 family 2 subfamily C: CYP2C76 (100424240); cytochrome P450 family 26 subfamily A: CYP26A1 (699519); cytochrome P450 family 26 subfamily B: CYP26B1 (704750); cytochrome P450 family 26 subfamily C: CYP26C1 (699391); cytochrome P450 family 3 subfamily A4: CYP3A4 (678670); cytochrome P450 family 3 subfamily A5: CYP3A5 (678692); cytochrome P450 family 3 subfamily A7: CYP3A7 (100144394); cytochrome P450 family 2 subfamily B6: 114675607, CYP2B6 (678687); cytochrome P450 family 2 subfamily C8: CYP2C93 (100534648), CYP2C8 (678683), CYP2C19 (702239); cytochrome P450 family 2 subfamily C9: CYP2C18 (678686), CYP2C9 (678695); cytochrome P450 family 2 subfamily C18: CYP2C18 (701855).
  Retinoate => all-trans-5,6-Epoxyretinoic acid. Retinoate + NADPH + H+ + Oxygen <=> all-trans-5,6-Epoxyretinoic acid + NADP+ + H2O (R08391, EC 1.14.14.1, 1.14.14.-). Catalysed by cytochrome P450 family 2 subfamily S1: CYP2S1 (705884); cytochrome P450 family 3 subfamily A4: CYP3A4; cytochrome P450 family 3 subfamily A5: CYP3A5; cytochrome P450 family 2 subfamily B6: 114675607, CYP2B6.
  Retinoate => all-trans-4-Hydroxyretinoic acid. Retinoate + [Reduced NADPH---hemoprotein reductase] + Oxygen <=> all-trans-4-Hydroxyretinoic acid + [Oxidized NADPH---hemoprotein reductase] + H2O (R08392, EC 1.14.14.1, 1.14.14.-). Catalysed by cytochrome P450 family 1 subfamily A1: CYP1A1; cytochrome P450 family 2 subfamily C: CYP2C76; cytochrome P450 family 2 subfamily S1: CYP2S1; cytochrome P450 family 2 subfamily W1: CYP2W1 (709073); cytochrome P450 family 26 subfamily A: CYP26A1; cytochrome P450 family 26 subfamily B: CYP26B1; cytochrome P450 family 26 subfamily C: CYP26C1; cytochrome P450 family 3 subfamily A4: CYP3A4; cytochrome P450 family 3 subfamily A5: CYP3A5; cytochrome P450 family 3 subfamily A7: CYP3A7; cytochrome P450 family 2 subfamily B6: 114675607, CYP2B6; cytochrome P450 family 2 subfamily C8: CYP2C93, CYP2C8, CYP2C19; cytochrome P450 family 2 subfamily C9: CYP2C18, CYP2C9; cytochrome P450 family 2 subfamily C18: CYP2C18.
  Retinal => Retinoate. Retinal + Oxygen + H2O <=> Retinoate + Hydrogen peroxide (R02125, EC 1.2.3.1). Catalysed by aldehyde oxidase: AOX1 (701024), AOX4 (701502), AOX2 (701613).
  11-cis-Retinal <=> 11-cis-Retinol. 11-cis-Retinol + NAD+ <=> 11-cis-Retinal + NADH + H+ (R03048, EC 1.1.1.315, 1.1.1.-). Catalysed by 11-cis-retinol dehydrogenase / 3alpha-hydroxysteroid dehydrogenase: RDH5 (709644); retinol dehydrogenase 10: RDH10 (695791).
  11-cis-Retinol => 11-cis-Retinyl palmitate. Palmitoyl-CoA + 11-cis-Retinol <=> CoA + 11-cis-Retinyl palmitate (R08381, EC 2.3.1.76). Catalysed by diacylglycerol O-acyltransferase 1: DGAT1 (701489).
  11-cis-Retinol => 11-cis-Retinyl palmitate. Palmitoylphosphatidylcholine + 11-cis-Retinol <=> 11-cis-Retinyl palmitate + 2-Acyl-sn-glycero-3-phosphocholine (R08389, EC 2.3.1.135). Catalysed by phosphatidylcholine-retinol O-acyltransferase: LRAT (698871).
  11-cis-Retinal <=> 11-cis-Retinol. 11-cis-Retinol + NADP+ <=> 11-cis-Retinal + NADPH + H+ (R08380, EC 1.1.1.-). Catalysed by retinol dehydrogenase 10: RDH10; retinol dehydrogenase 11: RDH11 (711195).
  9-cis-Retinol <=> 9-cis-Retinal. 9-cis-Retinol + NAD+ <=> 9-cis-Retinal + NADH + H+ (R08382, EC 1.1.1.315). Catalysed by 11-cis-retinol dehydrogenase / 3alpha-hydroxysteroid dehydrogenase: RDH5.
  9-cis-Retinal => 9-cis-Retinoic acid. 9-cis-Retinal + Oxygen + H2O <=> 9-cis-Retinoic acid + Hydrogen peroxide (R08384, EC 1.2.3.1). Catalysed by aldehyde oxidase: AOX1, AOX4, AOX2.
  9-cis-Retinal => 9-cis-Retinoic acid. 9-cis-Retinal + NAD+ + H2O <=> 9-cis-Retinoic acid + NADH + H+ (R08385, EC 1.2.1.36). Catalysed by retinal dehydrogenase: ALDH1A3, ALDH1A2, ALDH1A1.
  9-cis-Retinol <=> 9-cis-Retinal. 9-cis-Retinol + NADP+ <=> 9-cis-Retinal + NADPH + H+ (R08383, EC 1.1.1.-). Catalysed by dehydrogenase/reductase SDR family member 4: 106999361, DHRS4L2 (714145), DHRS4 (714613), DHRS4L1 (714661); retinol dehydrogenase 11: RDH11; retinol dehydrogenase 12: RDH12 (711438).
  Retinol <=> Retinal. Retinol + NAD+ <=> Retinal + NADH + H+ (R02124, EC 1.1.1.1, 1.1.1.105). Catalysed by S-(hydroxymethyl)glutathione dehydrogenase / alcohol dehydrogenase: ADH5 (707258); retinol dehydrogenase / 3alpha-hydroxysteroid dehydrogenase: DHRS9 (705554); retinol dehydrogenase 16: RDH16 (713672), 713738; 17beta-estradiol 17-dehydrogenase / all-trans-retinol dehydrogenase (NAD+) / 3alpha(17beta)-hydroxysteroid dehydrogenase (NAD+): HSD17B6 (713549); alcohol dehydrogenase 1/7: ADH1A1 (100424103), ADH1A2 (707682), ADH1B (707908), ADH7 (708520), ADH1C (711061); alcohol dehydrogenase 6: ADH6 (707585); alcohol dehydrogenase 4: ADH4 (707367); all-trans-retinol dehydrogenase (NAD+): SDR16C5 (696397); dehydrogenase/reductase SDR family member 7C: DHRS7C (722045).
  Retinol => Retinyl ester. Acyl-CoA + Retinol <=> CoA + Retinyl ester (R02366, EC 2.3.1.76). Catalysed by diacylglycerol O-acyltransferase 1: DGAT1; diacylglycerol O-acyltransferase 2-like protein 4: AWAT2 (696451).
  Retinyl ester => Retinol. Retinyl palmitate + H2O <=> Retinol + Hexadecanoic acid (R02368, EC 3.1.1.-). Catalysed by patatin-like phospholipase domain-containing protein 4: PNPLA4 (708139).
  Retinol <=> Retinyl palmitate. Palmitoyl-CoA + Retinol <=> CoA + Retinyl palmitate (R02367, EC 2.3.1.76). Catalysed by diacylglycerol O-acyltransferase 1: DGAT1; diacylglycerol O-acyltransferase 2-like protein 4: AWAT2.
  Retinol => all-trans-13,14-Dihydroretinol. all-trans-13,14-Dihydroretinol + Acceptor <=> Retinol + Reduced acceptor (R07163, EC 1.3.99.23). Catalysed by all-trans-retinol 13,14-reductase: 694896, RETSAT (695058).
  Retinol <=> Retinal. Retinol + NADP+ <=> Retinal + NADPH + H+ (R08379, EC 1.1.1.300, 1.1.1.-). Catalysed by short-chain dehydrogenase/reductase 3: DHRS3 (715548); dehydrogenase/reductase SDR family member 4: 106999361, DHRS4L2, DHRS4, DHRS4L1; retinol dehydrogenase 8: RDH8 (711496); retinol dehydrogenase 10: RDH10; retinol dehydrogenase 11: RDH11; retinol dehydrogenase 12: RDH12; retinol dehydrogenase 13: RDH13 (106996362), RDH13 (722798).
  Retinol => Retinyl ester. Phosphatidylcholine + Retinol <=> 2-Acyl-sn-glycero-3-phosphocholine + Retinyl ester (R08387, EC 2.3.1.135). Catalysed by phosphatidylcholine-retinol O-acyltransferase: LRAT.
  Retinyl ester => 11-cis-Retinol. Retinyl ester + H2O <=> 11-cis-Retinol + Fatty acid (R08388, EC 3.1.1.64). Catalysed by retinoid isomerohydrolase / lutein isomerase: RPE65 (701764).
  Retinol => all-trans-3,4-Didehydroretinol. Retinol + 2 Reduced adrenal ferredoxin + 2 H+ + Oxygen <=> all-trans-3,4-Didehydroretinol + 2 Oxidized adrenal ferredoxin + 2 H2O (R11952, EC 1.14.19.53). Catalysed by all-trans-retinol 3,4-desaturase: CYP27C1 (713954).
